Adenosylcobalamin biosynthesis in Ferrovibrio terrae

Class: Cofactor biosynthesis. Proteins placed by automatic annotation (unreviewed entries).

Sub-pathway: cob(II)yrinate a,c-diamide from sirohydrochlorin (anaerobic route)
Step 10 of 10: cobyrinate a,c-diamide synthase (glutamine-hydrolyzing) (EC 6.3.5.11). Genes: cbiA (FNB15_07705, A0A516H053)
  cob(II)yrinate + 2 L-glutamine + 2 ATP + 2 H2O = cob(II)yrinate a,c diamide + 2 L-glutamate + 2 ADP + 2 phosphate + 2 H(+) [RHEA:26289]

Sub-pathway: adenosylcobalamin from cob(II)yrinate a,c-diamide
Step 2 of 7: corrinoid adenosyltransferase (EC 2.5.1.17). Genes: FNB15_00605 (A0A516GWJ6), cobO (FNB15_07755, A0A516H068)
  2 cob(II)yrinate a,c diamide + reduced [electron-transfer flavoprotein] + 2 ATP = 2 adenosylcob(III)yrinate a,c-diamide + 2 triphosphate + oxidized [electron-transfer flavoprotein] + 3 H(+) [RHEA:11528]
  2 cob(II)alamin + reduced [electron-transfer flavoprotein] + 2 ATP = 2 adenosylcob(III)alamin + 2 triphosphate + oxidized [electron-transfer flavoprotein] + 3 H(+) [RHEA:28671]
Step 5 of 7: adenosylcobinamide-phosphate guanylyltransferase (EC 2.7.7.62); adenosylcobinamide kinase (EC 2.7.1.156). Genes: cobU (FNB15_19030, A0A516H631)
  adenosylcob(III)inamide phosphate + GTP + H(+) = adenosylcob(III)inamide-GDP + diphosphate [RHEA:22712]
  adenosylcob(III)inamide + ATP = adenosylcob(III)inamide phosphate + ADP + H(+) [RHEA:15769]
  adenosylcob(III)inamide + GTP = adenosylcob(III)inamide phosphate + GDP + H(+) [RHEA:15765]
Step 7 of 7: adenosylcobinamide-GDP ribazoletransferase (EC 2.7.8.26). Genes: cobS (FNB15_16575, A0A516H4U1)
  alpha-ribazole 5'-phosphate + adenosylcob(III)inamide-GDP = adenosylcob(III)alamin 5'-phosphate + GMP + H(+) [RHEA:23560]
  alpha-ribazole + adenosylcob(III)inamide-GDP = adenosylcob(III)alamin + GMP + H(+) [RHEA:16049]

Not placed at a step:
Member: threonine-phosphate decarboxylase (EC 4.1.1.81). Genes: FNB15_19015 (A0A516H7U0)
  O-phospho-L-threonine + H(+) = (R)-1-aminopropan-2-yl phosphate + CO2 [RHEA:11492]
Other members. Genes: cobJ (FNB15_07725, A0A516H060), FNB15_07740 (A0A516H061), cobM (FNB15_07720, A0A516H062), cobI (FNB15_07730, A0A516H071), cbiE (FNB15_07735, A0A516H072), cobQ (FNB15_19025, A0A516H644), cobD (FNB15_19020, A0A516H649), FNB15_07715 (A0A516H7E9)
